Organism: Erythrobacter litoralis. Proteins placed by automatic annotation (unreviewed entries).

Other members. Genes: acpP (EH32_05950, A0A074N148)

Pathway: KDO(2)-lipid A biosynthesis (glycolipid biosynthesis) in Erythrobacter litoralis.
